Organism: Glycine max
Source: MapMan bin assignment (MapMan store resource 533)

Genes assigned to this bin (2):
- LOC100788400 (SCY1-like protein 2)
- LOC100796211 (SCY1-like protein 2)

MapMan bin: Protein modification > phosphorylation > protein kinase (SCY1)
Identifier: 18.4.15
Parent bin: Protein modification > phosphorylation
